Propanoate metabolism - Piliocolobus tephrosceles (Ugandan red Colobus)
KEGG pathway pteh00640
Organism: Piliocolobus tephrosceles (Ugandan red Colobus) (Eukaryotes > Animals > Mammals > Primates)
Derived from the reference map by orthology, which does not show that the pathway is active here.
Class: Metabolism > Carbohydrate metabolism

Malonate semialdehyde pathway, propanoyl-CoA => acetyl-CoA (module M00013, partly present)
1. Propanoyl-CoA <=> Propenoyl-CoA. Electron-transferring flavoprotein + Propanoyl-CoA <=> Reduced electron-transferring flavoprotein + Propenoyl-CoA (R04432, EC 1.3.8.1). Catalysed by butyryl-CoA dehydrogenase: ACADS (111537809). Alternatively: Propanoyl-CoA + Oxygen <=> Propenoyl-CoA + Hydrogen peroxide (R12356, EC 1.3.3.6). Catalysed by acyl-CoA oxidase: ACOX3 (111539103).
2. Propenoyl-CoA <=> 3-Hydroxypropionyl-CoA. 3-Hydroxypropionyl-CoA <=> Propenoyl-CoA + H2O (R03045, EC 4.2.1.17). Catalysed by enoyl-CoA hydratase: ECHS1 (111522077); enoyl-CoA hydratase / 3-hydroxyacyl-CoA dehydrogenase / 3,2-trans-enoyl-CoA isomerase: EHHADH (111523217); enoyl-CoA hydratase / long-chain 3-hydroxyacyl-CoA dehydrogenase: HADHA (111554430).
3. 3-Hydroxypropionyl-CoA => 3-Hydroxypropanoate. 3-Hydroxypropanoate + CoA <=> 3-Hydroxypropionyl-CoA + H2O (R03158, EC 3.1.2.4). Catalysed by 3-hydroxyisobutyryl-CoA hydrolase: HIBCH (111546291).
4. 3-Hydroxypropanoate <=> 3-Oxopropanoate. Reaction R01608. No gene is listed for this step.
5. 3-Oxopropanoate => Acetyl-CoA. 3-Oxopropanoate + CoA + NAD+ <=> Acetyl-CoA + CO2 + NADH + H+ (R00705, EC 1.2.1.18, 1.2.1.27). Catalysed by malonate-semialdehyde dehydrogenase (acetylating) / methylmalonate-semialdehyde dehydrogenase: ALDH6A1 (111520710). Alternatively: 3-Oxopropanoate + CoA + NADP+ <=> Acetyl-CoA + CO2 + NADPH + H+ (R00706, EC 1.2.1.18). Catalysed by malonate-semialdehyde dehydrogenase (acetylating) / methylmalonate-semialdehyde dehydrogenase: ALDH6A1.

Propanoyl-CoA metabolism, propanoyl-CoA => succinyl-CoA (module M00741, partly present)
1. Propanoyl-CoA => (S)-Methylmalonyl-CoA. ATP + Propanoyl-CoA + HCO3- <=> ADP + Orthophosphate + (S)-Methylmalonyl-CoA (R01859, EC 6.4.1.3). Catalysed by propionyl-CoA carboxylase alpha subunit: PCCA (111546555); propionyl-CoA carboxylase beta subunit: PCCB (111523374).
2. (S)-Methylmalonyl-CoA <=> (R)-Methylmalonyl-CoA. Reaction R02765. No gene is listed for this step.
3. (R)-Methylmalonyl-CoA <=> Succinyl-CoA (R00833, EC 5.4.99.2). Catalysed by methylmalonyl-CoA mutase: MMUT (111543123).

Further reactions
  Propanoyl-CoA <=> Propionyladenylate. Propionyladenylate + CoA <=> AMP + Propanoyl-CoA (R00926, EC 6.2.1.1, 6.2.1.17). Catalysed by acetyl-CoA synthetase: ACSS1 (111527248), ACSS2 (111548169); propionyl-CoA synthetase: ACSS3 (111536699).
  Propionyladenylate <=> Propanoate. ATP + Propanoate <=> Diphosphate + Propionyladenylate (R01354, EC 6.2.1.1, 6.2.1.17). Catalysed by acetyl-CoA synthetase: ACSS1, ACSS2; propionyl-CoA synthetase: ACSS3.
  Thiamin diphosphate + 2-Oxobutanoate => 2-(alpha-Hydroxypropyl)thiamine diphosphate. 2-Oxobutanoate + Thiamin diphosphate <=> 2-(alpha-Hydroxypropyl)thiamine diphosphate + CO2 (R10996, EC 1.2.4.4). Catalysed by 2-oxoisovalerate dehydrogenase E1 component subunit alpha: BCKDHA (111554133); 2-oxoisovalerate dehydrogenase E1 component subunit beta: BCKDHB (111549880).
  2-(alpha-Hydroxypropyl)thiamine diphosphate + Enzyme N6-(lipoyl)lysine <=> Enzyme N6-(S-propyldihydrolipoyl)lysine + Thiamin diphosphate (R10997, EC 1.2.4.4). Catalysed by 2-oxoisovalerate dehydrogenase E1 component subunit alpha: BCKDHA; 2-oxoisovalerate dehydrogenase E1 component subunit beta: BCKDHB.
  Enzyme N6-(S-propyldihydrolipoyl)lysine => Enzyme N6-(dihydrolipoyl)lysine + Propanoyl-CoA. Propanoyl-CoA + Enzyme N6-(dihydrolipoyl)lysine <=> CoA + Enzyme N6-(S-propyldihydrolipoyl)lysine (R10998, EC 2.3.1.168). Catalysed by 2-oxoisovalerate dehydrogenase E2 component (dihydrolipoyl transacylase): DBT (111525749).
  Enzyme N6-(dihydrolipoyl)lysine => Enzyme N6-(lipoyl)lysine. Enzyme N6-(dihydrolipoyl)lysine + NAD+ <=> Enzyme N6-(lipoyl)lysine + NADH + H+ (R07618, EC 1.8.1.4). Catalysed by dihydrolipoyl dehydrogenase: DLD (111520374).
  beta-Alanine <=> 3-Oxopropanoate. beta-Alanine + 2-Oxoglutarate <=> 3-Oxopropanoate + L-Glutamate (R00908, EC 2.6.1.19). Catalysed by 4-aminobutyrate aminotransferase / (S)-3-amino-2-methylpropionate transaminase: ABAT (111551719).
  Acetyl-CoA => Malonyl-CoA. ATP + Acetyl-CoA + HCO3- <=> ADP + Orthophosphate + Malonyl-CoA (R00742, EC 6.4.1.2). Catalysed by acetyl-CoA carboxylase / biotin carboxylase 2: ACACB (111538813); acetyl-CoA carboxylase / biotin carboxylase 1: ACACA (111537683).
  Malonyl-CoA => Acetyl-CoA. Malonyl-CoA <=> Acetyl-CoA + CO2 (R00233, EC 4.1.1.9). Catalysed by malonyl-CoA decarboxylase: MLYCD (111552525).
  (S)-Methylmalonyl-CoA => Propanoyl-CoA. (S)-Methylmalonyl-CoA <=> Propanoyl-CoA + CO2 (R00923, EC 4.1.1.-). Catalysed by ethylmalonyl-CoA/methylmalonyl-CoA decarboxylase: ECHDC1 (111554989).
  (S)-Methylmalonate semialdehyde => Propanoyl-CoA. (S)-Methylmalonate semialdehyde + CoA + NAD+ <=> Propanoyl-CoA + CO2 + NADH + H+ (R00935, EC 1.2.1.27). Catalysed by malonate-semialdehyde dehydrogenase (acetylating) / methylmalonate-semialdehyde dehydrogenase: ALDH6A1.
  Succinate <=> Succinyl-CoA. GTP + Succinate + CoA <=> GDP + Orthophosphate + Succinyl-CoA (R00432, EC 6.2.1.4). Catalysed by succinyl-CoA synthetase alpha subunit: SUCLG1 (111551105); succinyl-CoA synthetase beta subunit: SUCLA2 (111522995), SUCLG2 (111533495).
  2-Hydroxybutanoic acid <=> 2-Oxobutanoate. 2-Hydroxybutanoic acid + NAD+ <=> 2-Oxobutanoate + NADH + H+ (R01000, EC 1.1.1.27). Catalysed by L-lactate dehydrogenase: 111524323, 111525097, LDHA (111534913), LDHB (111540640), LDHAL6B (111553705), LDHAL6A (111555090), LDHC (111555091).
